FoF1-type ATP synthase in Rouxiella chamberiensis DSM 28324

Genome GCF_026967475.1 (Gammaproteobacteria); 6 of 12 orthologous groups present.

- AtpG, FoF1-type ATP synthase, gamma subunit (COG0224; EC 7.1.2.2): O1V66_RS17240 (WP_269127919.1, 296 aa)
  ATP + H2O + 4 H(+)(in) = ADP + phosphate + 5 H(+)(out)
- AtpH, FoF1-type ATP synthase, delta subunit (COG0712; EC 7.1.2.2): O1V66_RS17230 (WP_045048896.1, 177 aa)
  ATP + H2O + 4 H(+)(in) = ADP + phosphate + 5 H(+)(out)
- AtpC, FoF1-type ATP synthase, epsilon subunit (COG0355; EC 7.1.2.2): O1V66_RS17250 (WP_045048892.1, 141 aa)
  ATP + H2O + 4 H(+)(in) = ADP + phosphate + 5 H(+)(out)
- AtpB, FoF1-type ATP synthase, membrane subunit a (COG0356; EC 7.1.2.2): O1V66_RS17215 (WP_045048898.1, 260 aa)
  ATP + H2O + 4 H(+)(in) = ADP + phosphate + 5 H(+)(out)
- AtpF, FoF1-type ATP synthase, membrane subunit b or b' (COG0711; EC 7.1.2.2): O1V66_RS17225 (WP_045048897.1, 156 aa)
  ATP + H2O + 4 H(+)(in) = ADP + phosphate + 5 H(+)(out)
- AtpI, FoF1-type ATP synthase accessory protein AtpI (COG3312; EC 7.1.2.2): O1V66_RS17210 (WP_082051044.1, 130 aa)
  ATP + H2O + 4 H(+)(in) = ADP + phosphate + 5 H(+)(out)
Not found in this genome: AtpA (COG0056), AtpD (COG0055), AtpE (COG0636), AtpZ (COG5336), Atp1 (COG5756), AtpR (COG5757)
